# Lysine degradation - Bacillus weihaiensis
KEGG pathway bwh00310
Organism: Bacillus weihaiensis (Prokaryotes > Bacteria > Bacilli > Bacillus)
Derived from the reference map by orthology, which does not show that the pathway is active here.
Class: Metabolism > Amino acid metabolism

Reactions:
* Acetoacetyl-CoA => Acetyl-CoA. 2 Acetyl-CoA <=> CoA + Acetoacetyl-CoA (R00238, EC 2.3.1.9). Catalysed by acetyl-CoA C-acetyltransferase: A9C19_00455, A9C19_15235.
* [Dihydrolipoyllysine-residue succinyltransferase] S-glutaryldihydrolipoyllysine => Glutaryl-CoA. Glutaryl-CoA + Enzyme N6-(dihydrolipoyl)lysine <=> CoA + [Dihydrolipoyllysine-residue succinyltransferase] S-glutaryldihydrolipoyllysine (R02571, EC 2.3.1.61). Catalysed by 2-oxoglutarate dehydrogenase E2 component (dihydrolipoamide succinyltransferase): A9C19_08305.
* Enzyme N6-(dihydrolipoyl)lysine => Enzyme N6-(lipoyl)lysine. Enzyme N6-(dihydrolipoyl)lysine + NAD+ <=> Enzyme N6-(lipoyl)lysine + NADH + H+ (R07618, EC 1.8.1.4). Catalysed by dihydrolipoyl dehydrogenase: A9C19_11990, A9C19_06760.
* D-Lysine <=> 6-Amino-2-oxohexanoate. D-Lysine + 2-Oxo acid <=> 6-Amino-2-oxohexanoate + D-Amino acid (R02851, EC 2.6.1.21). Catalysed by D-alanine transaminase: A9C19_08150.
* 4-Trimethylammoniobutanal => 4-Trimethylammoniobutanoate. 4-Trimethylammoniobutanal + NAD+ + H2O <=> 4-Trimethylammoniobutanoate + NADH + H+ (R03283, EC 1.2.1.3). Catalysed by aldehyde dehydrogenase (NAD+): A9C19_02480.
